Adenosylcobalamin biosynthesis in Paraburkholderia phymatum STM815

Class: Cofactor biosynthesis. Proteins placed by automatic annotation (unreviewed entries).

Sub-pathway: cob(II)yrinate a,c-diamide from precorrin-2 (aerobic route)
Step 1 of 10: precorrin-2 C(20)-methyltransferase (EC 2.1.1.130). Genes: Bphy_3145 (B2JRI6)
  precorrin-2 + S-adenosyl-L-methionine = precorrin-3A + S-adenosyl-L-homocysteine + H(+) [RHEA:16841]

Sub-pathway: adenosylcobalamin from cob(II)yrinate a,c-diamide
Step 2 of 7: corrinoid adenosyltransferase (EC 2.5.1.17). Genes: Bphy_3156 (B2JRJ7)
  2 cob(II)alamin + reduced [electron-transfer flavoprotein] + 2 ATP = 2 adenosylcob(III)alamin + 2 triphosphate + oxidized [electron-transfer flavoprotein] + 3 H(+) [RHEA:28671]
  2 cob(II)yrinate a,c diamide + reduced [electron-transfer flavoprotein] + 2 ATP = 2 adenosylcob(III)yrinate a,c-diamide + 2 triphosphate + oxidized [electron-transfer flavoprotein] + 3 H(+) [RHEA:11528]
Step 5 of 7: adenosylcobinamide-phosphate guanylyltransferase (EC 2.7.7.62); adenosylcobinamide kinase (EC 2.7.1.156). Genes: Bphy_2204 (B2JER4)
  adenosylcob(III)inamide phosphate + GTP + H(+) = adenosylcob(III)inamide-GDP + diphosphate [RHEA:22712]
  adenosylcob(III)inamide + GTP = adenosylcob(III)inamide phosphate + GDP + H(+) [RHEA:15765]
  adenosylcob(III)inamide + ATP = adenosylcob(III)inamide phosphate + ADP + H(+) [RHEA:15769]
Step 7 of 7: adenosylcobinamide-GDP ribazoletransferase (EC 2.7.8.26). Genes: cobS (Bphy_2209, B2JER9)
  alpha-ribazole + adenosylcob(III)inamide-GDP = adenosylcob(III)alamin + GMP + H(+) [RHEA:16049]
  alpha-ribazole 5'-phosphate + adenosylcob(III)inamide-GDP = adenosylcob(III)alamin 5'-phosphate + GMP + H(+) [RHEA:23560]

Not placed at a step:
Member: threonine-phosphate decarboxylase (EC 4.1.1.81). Genes: Bphy_2206 (B2JER6)
  O-phospho-L-threonine + H(+) = (R)-1-aminopropan-2-yl phosphate + CO2 [RHEA:11492]
Other members. Genes: cobD (Bphy_2205, B2JER5), cobD (Bphy_0774, B2JF34), Bphy_3139 (B2JRI0), Bphy_3140 (B2JRI1), Bphy_3142 (B2JRI3), Bphy_3144 (B2JRI5), Bphy_3146 (B2JRI7)
